Alanine, aspartate and glutamate metabolism - Aeromonas bestiarum
KEGG pathway abes00250
Organism: Aeromonas bestiarum (Prokaryotes > Bacteria > other Gammaproteobacteria > Aeromonas)
Genes are placed on KEGG's reference pathway by orthology. The organism may not use every step.
Class: Metabolism > Amino acid metabolism

GABA (gamma-Aminobutyrate) shunt (module M00027, complete in this genome):
(1) L-Glutamate => 4-Aminobutanoate. L-Glutamate <=> 4-Aminobutanoate + CO2 (R00261, EC 4.1.1.15). Catalysed by glutamate decarboxylase: IU367_17300.
(2) 4-Aminobutanoate <=> Succinate semialdehyde. 4-Aminobutanoate + 2-Oxoglutarate <=> Succinate semialdehyde + L-Glutamate (R01648, EC 2.6.1.19). Catalysed by 4-aminobutyrate aminotransferase / (S)-3-amino-2-methylpropionate transaminase / 5-aminovalerate transaminase: gabT (IU367_06495).
(3) Succinate semialdehyde => Succinate. Succinate semialdehyde + NAD+ + H2O <=> Succinate + NADH + H+ (R00713, EC 1.2.1.16). Catalysed by succinate-semialdehyde dehydrogenase / glutarate-semialdehyde dehydrogenase: IU367_06500. Alternatively: Succinate semialdehyde + NADP+ + H2O <=> Succinate + NADPH + H+ (R00714, EC 1.2.1.16, 1.2.1.79). Catalysed by succinate-semialdehyde dehydrogenase / glutarate-semialdehyde dehydrogenase: IU367_06500.

Further reactions:
- L-Glutamate <=> Ammonia + 2-Oxoglutarate. L-Glutamate + NAD+ + H2O <=> 2-Oxoglutarate + Ammonia + NADH + H+ (R00243, EC 1.4.1.2). Catalysed by glutamate dehydrogenase: IU367_10825.
- L-Glutamate <=> Ammonia + 2-Oxoglutarate. L-Glutamate + NADP+ + H2O <=> 2-Oxoglutarate + Ammonia + NADPH + H+ (R00248, EC 1.4.1.13, 1.4.1.4). Catalysed by glutamate dehydrogenase (NADP+): gdhA (IU367_13840); glutamate synthase (NADPH) large chain: gltB (IU367_08160); glutamate synthase (NADPH) small chain: IU367_08155.
- L-Glutamine + 2-Oxoglutarate => L-Glutamate. 2 L-Glutamate + NADP+ <=> L-Glutamine + 2-Oxoglutarate + NADPH + H+ (R00114, EC 1.4.1.13). Catalysed by glutamate synthase (NADPH) large chain: gltB; glutamate synthase (NADPH) small chain: IU367_08155.
- L-Glutamate => L-Glutamine. ATP + L-Glutamate + Ammonia <=> ADP + Orthophosphate + L-Glutamine (R00253, EC 6.3.1.2). Catalysed by glutamine synthetase: IU367_20895, glnA (IU367_01015).
- L-Glutamine => Ammonia + L-Glutamate. L-Glutamine + H2O <=> L-Glutamate + Ammonia (R00256, EC 3.5.1.2, 6.3.5.5). Catalysed by glutaminase: glsB (IU367_17210); carbamoyl-phosphate synthase large subunit: carB (IU367_08055); carbamoyl-phosphate synthase small subunit: carA (IU367_08050).
- L-Glutamine => Carbamoyl phosphate. 2 ATP + L-Glutamine + HCO3- + H2O <=> 2 ADP + Orthophosphate + L-Glutamate + Carbamoyl phosphate (R00575, EC 6.3.5.5). Catalysed by carbamoyl-phosphate synthase large subunit: carB; carbamoyl-phosphate synthase small subunit: carA.
- L-Glutamine => D-Glucosamine 6-phosphate. L-Glutamine + D-Fructose 6-phosphate <=> L-Glutamate + D-Glucosamine 6-phosphate (R00768, EC 2.6.1.16). Catalysed by glutamine---fructose-6-phosphate transaminase (isomerizing): glmS (IU367_21665).
- L-Glutamine => 5-Phosphoribosylamine. 5-Phosphoribosylamine + Diphosphate + L-Glutamate <=> L-Glutamine + 5-Phospho-alpha-D-ribose 1-diphosphate + H2O (R01072, EC 2.4.2.14). Catalysed by amidophosphoribosyltransferase: purF (IU367_09195).
- (S)-1-Pyrroline-5-carboxylate <=> L-Glutamate. (S)-1-Pyrroline-5-carboxylate + NAD+ + 2 H2O <=> L-Glutamate + NADH + H+ (R00707, EC 1.2.1.88). Catalysed by RHH-type transcriptional regulator, proline utilization regulon repressor / proline dehydrogenase / delta 1-pyrroline-5-carboxylate dehydrogenase: putA (IU367_17815).
- (S)-1-Pyrroline-5-carboxylate <=> L-Glutamate. (S)-1-Pyrroline-5-carboxylate + NADP+ + 2 H2O <=> L-Glutamate + NADPH + H+ (R00708, EC 1.2.1.88). Catalysed by RHH-type transcriptional regulator, proline utilization regulon repressor / proline dehydrogenase / delta 1-pyrroline-5-carboxylate dehydrogenase: putA.
- L-Alanine <=> Pyruvate. L-Alanine + 2-Oxoglutarate <=> Pyruvate + L-Glutamate (R00258, EC 2.6.1.2). Catalysed by alanine-synthesizing transaminase: IU367_08565.
- Pyruvate => L-Alanine. L-Alanine + NAD+ + H2O <=> Pyruvate + Ammonia + NADH + H+ (R00396, EC 1.4.1.1). Catalysed by alanine dehydrogenase: ald (IU367_09160), ald (IU367_00870).
- L-Aspartate <=> Oxaloacetate. L-Aspartate + 2-Oxoglutarate <=> Oxaloacetate + L-Glutamate (R00355, EC 2.6.1.1). Catalysed by aspartate aminotransferase: IU367_07625.
- L-Aspartate => Oxaloacetate. L-Aspartate + H2O + Oxygen <=> Oxaloacetate + Ammonia + Hydrogen peroxide (R00357, EC 1.4.3.16). Catalysed by L-aspartate oxidase: nadB (IU367_17725).
- L-Aspartate => L-Asparagine. ATP + L-Aspartate + Ammonia <=> AMP + Diphosphate + L-Asparagine (R00483, EC 6.3.1.1). Catalysed by aspartate--ammonia ligase: IU367_20535.
- L-Asparagine => L-Aspartate. L-Asparagine + H2O <=> L-Aspartate + Ammonia (R00485, EC 3.5.1.1). Catalysed by L-asparaginase: ansA (IU367_04560), ansB (IU367_19315).
- L-Aspartate => Fumarate. L-Aspartate <=> Fumarate + Ammonia (R00490, EC 4.3.1.1). Catalysed by aspartate ammonia-lyase: aspA (IU367_17460).
- L-Aspartate <=> L-Asparagine. ATP + L-Aspartate + L-Glutamine + H2O <=> AMP + Diphosphate + L-Asparagine + L-Glutamate (R00578, EC 6.3.5.4). Catalysed by asparagine synthase (glutamine-hydrolysing): asnB (IU367_08415).
- L-Aspartate => N6-(1,2-Dicarboxyethyl)-AMP. GTP + IMP + L-Aspartate <=> GDP + Orthophosphate + N6-(1,2-Dicarboxyethyl)-AMP (R01135, EC 6.3.4.4). Catalysed by adenylosuccinate synthase: IU367_05910.
- N6-(1,2-Dicarboxyethyl)-AMP => Fumarate. N6-(1,2-Dicarboxyethyl)-AMP <=> Fumarate + AMP (R01083, EC 4.3.2.2). Catalysed by adenylosuccinate lyase: purB (IU367_14850).
- L-Aspartate => N-Carbamoyl-L-aspartate. Carbamoyl phosphate + L-Aspartate <=> Orthophosphate + N-Carbamoyl-L-aspartate (R01397, EC 2.1.3.2). Catalysed by aspartate carbamoyltransferase catalytic subunit: pyrB (IU367_20630); aspartate carbamoyltransferase regulatory subunit: IU367_20635.
- L-Aspartate => N-(L-Arginino)succinate. ATP + L-Citrulline + L-Aspartate <=> AMP + Diphosphate + N-(L-Arginino)succinate (R01954, EC 6.3.4.5). Catalysed by argininosuccinate synthase: IU367_18760.
- N-(L-Arginino)succinate => Fumarate. N-(L-Arginino)succinate <=> Fumarate + L-Arginine (R01086, EC 4.3.2.1). Catalysed by argininosuccinate lyase: argH (IU367_18755).

Compounds on the reference map, across all species:
Ammonia; Pyruvate; L-Glutamate; 2-Oxoglutarate; Oxaloacetate; L-Alanine; Succinate; L-Aspartate; L-Glutamine; Fumarate; L-Asparagine; Citrate; Carbamoyl phosphate; Succinate semialdehyde; 4-Aminobutanoate; D-Glucosamine 6-phosphate; D-Aspartate; N-Carbamoyl-L-aspartate; 2-Oxoglutaramate; N-Acetyl-L-aspartate; 2-Oxosuccinamate; 5-Phosphoribosylamine; N-(L-Arginino)succinate; N6-(1,2-Dicarboxyethyl)-AMP; (S)-1-Pyrroline-5-carboxylate; N-Acetylaspartylglutamate; beta-Citryl-L-glutamate; N-Acetylaspartylglutamylglutamate

Modules complete in this genome:
- GABA (gamma-Aminobutyrate) shunt (M00027)

Related pathways:
- Glycolysis / Gluconeogenesis; Citrate cycle (TCA cycle); Arginine biosynthesis; Purine metabolism; Pyrimidine metabolism; Glycine, serine and threonine metabolism; Monobactam biosynthesis; Lysine biosynthesis; Arginine and proline metabolism; Histidine metabolism; beta-Alanine metabolism; Cyanoamino acid metabolism; D-Amino acid metabolism; Glutathione metabolism; Amino sugar and nucleotide sugar metabolism; Pyruvate metabolism; Glyoxylate and dicarboxylate metabolism; Butanoate metabolism; C5-Branched dibasic acid metabolism; Nicotinate and nicotinamide metabolism; Pantothenate and CoA biosynthesis; Porphyrin metabolism; Nitrogen metabolism
